PpGpp biosynthesis in Luminiphilus syltensis NOR5-1B

Class: Purine metabolism. Proteins placed by automatic annotation (unreviewed entries).

Sub-pathway: ppGpp from GDP
Step 1 of 1: guanosine-3',5'-bis(diphosphate) 3'-diphosphatase (EC 3.1.7.2). Genes: spoT (NOR51B_2709, B8KUA6)
  guanosine 3',5'-bis(diphosphate) + H2O = GDP + diphosphate + H(+) [RHEA:14253]
